Organism: Arabidopsis thaliana
Source: PlantRegMap

Targets from ChIP-seq or literature (203):
ABCA7, ACLA-1, ALAAT2, ALG3, AT1G01930, AT1G07160, AT1G07170, AT1G08315, AT1G10350, AT1G11550, AT1G11630, AT1G11785, AT1G14185, AT1G15230, AT1G15240, AT1G17850, AT1G17860, AT1G19110, AT1G20550, AT1G22600, AT1G22720, AT1G22730, AT1G28660, AT1G31835, AT1G33500,
AT1G52560, AT1G54500, AT1G58590, AT1G66510, AT1G68340, AT1G71500, AT1G72890, AT1G73530, AT1G74790, AT1G75870, AT1G77655, AT1G78040, AT1G78280, At1g78690p, AT1G78930, AT1G80060, AT2G02370, AT2G13960, AT2G18310, AT2G19120, AT2G21780, AT2G21960, AT2G22100, AT2G24693, AT2G28460,
AT2G29670, AT2G31800, AT2G35750, AT2G39130, AT2G40400, AT2G41160, AT2G41190, AT2G45990, AT3G02560, AT3G11800, AT3G13225, AT3G14870, AT3G15585, AT3G17520, AT3G19740, AT3G25660, AT3G30460, AT3G44326, AT3G49550, AT3G51650, AT3G53990, AT3G55940, AT3G56790, AT3G61800, AT3G61810,
AT3G62400, AT3G62850, AT4G01000, AT4G01310, AT4G01910, AT4G01915, AT4G03175, AT4G03298, AT4G12770, AT4G12780, AT4G31150, AT4G32950, AT4G33070, AT4G33720, AT4G34090, AT4G34180, AT4G36600, AT4G38760, AT4G39820, AT5G01380, AT5G03100, AT5G05220, AT5G05880, AT5G07770, AT5G08390,
AT5G16010, AT5G24260, AT5G25240, AT5G26010, AT5G27460, AT5G27510, AT5G35200, AT5G37475, AT5G37840, AT5G39581, AT5G39890, AT5G50890, AT5G56940, AT5G64420, AT5G65740, AT5G65880, AT5G65910, AT5G65990, ATMS1, ATUBC2-1, ATXR6, BAT1, BGLU9, BIG, BIP2,
bZIP16, CDL1, CER9, CI51, CLC-B, CML37, COR15A, cPT4, CYTC-2, DFB, DIM1A, EDA12, EML3, FdC2, FIP1, GAD5, GCH, GSL12, GTB1, HAOX2, HSP18.2, HSP70, LBD38, LD, LEA14,
LEA7, LecRK-I.9, LINC1, LTI30, LTI65, LTI78, MIR158b, MLO11, MOS6, MSL3, MT1C, MT2A, MYB3R-5, NAC088, NINJA, NP3, NPH4, NUP1, OTP51, PAP28, PDC2, PIN1AT, PIRL5, PLDALPHA1, PP2-B10,
PRA1.A2, PUB14, PUB23, QUL1, RABA1e, RAD9, RAT5, RECQ4B, ROPGEF1, RPF1, RPN10, SCL33, SK5, SUS2, SYP123, SYP21, TBL6, TEX1, TH1, TH9, TIL, TIP2;3, TLP1, UNE12, VDAC4,
WPP2, WRKY18, YUC1

Regulon: DREB2A targets
Transcription factor gene: AT5G05410
